Organism: Arachis duranensis
Source: PlantRegMap
Method: promoter motif matches that lie in conserved elements or pass the FunTFBS conservation filter

Targets with a functional binding site (FunTFBS) (159):
Aradu.7WJ9D, Aradu.5S7EK, Aradu.DG3NU, Aradu.88E60, Aradu.B2K9J, Aradu.U78VM, Aradu.9TH9U, Aradu.4VT1C, Aradu.JC2LL, Aradu.GE4T4, Aradu.GE45S, Aradu.K5IJF, Aradu.550LU, Aradu.X3GS1, Aradu.ZJ7LY, Aradu.1P8LP, Aradu.J77I5, Aradu.RI4W0, Aradu.7YZ2M, Aradu.643FZ, Aradu.98UWC, Aradu.YFT5A, Aradu.74HRM, Aradu.J9KV2, Aradu.LS0XC,
Aradu.CT5EJ, Aradu.PIT6T, Aradu.2Q7VA, Aradu.W8I01, Aradu.K8DY2, Aradu.PRW75, Aradu.ZT2KF, Aradu.J4XWG, Aradu.DM7P1, Aradu.CG6TY, Aradu.HK2NU, Aradu.P3K5R, Aradu.11RIW, Aradu.YIQ80, Aradu.U4WAJ, Aradu.YH8NY, Aradu.H9IXG, Aradu.RU1MG, Aradu.60TXP, Aradu.WY1S9, Aradu.PY313, Aradu.SZS9H, Aradu.GZ01V, Aradu.86TPZ, Aradu.B58RP,
Aradu.503J9, Aradu.V95S0, Aradu.52RDN, Aradu.Y6DMI, Aradu.PAN6G, Aradu.ID2KD, Aradu.EF677, Aradu.6CW61, Aradu.4114T, Aradu.NA9YP, Aradu.W8KG1, Aradu.CAS0A, Aradu.DQQ0U, Aradu.SE3H1, Aradu.K2IUV, Aradu.FRY2U, Aradu.5HX5K, Aradu.V3C05, Aradu.286YF, Aradu.WJ2ZP, Aradu.14Z9Y, Aradu.9S26B, Aradu.85KJF, Aradu.NUY55, Aradu.XJF09,
Aradu.Q67RD, Aradu.QS8M2, Aradu.TP9N6, Aradu.PDC3W, Aradu.C0FK0, Aradu.DC55P, Aradu.F9Z2G, Aradu.D29PK, Aradu.Q1CYX, Aradu.UH61L, Aradu.QS326, Aradu.66PTX, Aradu.T8M8U, Aradu.D2507, Aradu.UZT5W, Aradu.H99SC, Aradu.UT876, Aradu.43TRE, Aradu.28YU2, Aradu.Q51PJ, Aradu.T7CCI, Aradu.BR6GB, Aradu.XNJ7V, Aradu.CH0DK, Aradu.H33JG,
Aradu.00WD1, Aradu.46M2Y, Aradu.V7KPZ, Aradu.L4JLT, Aradu.MH0X5, Aradu.RU466, Aradu.X0FA9, Aradu.T7E55, Aradu.262YC, Aradu.RDF0H, Aradu.C90G3, Aradu.TA7RE, Aradu.QA0WA, Aradu.NC7GS, Aradu.KUT09, Aradu.Y7IE8, Aradu.SU8VS, Aradu.CZ3TW, Aradu.YI8UJ, Aradu.J7KPQ, Aradu.V37F6, Aradu.57TSQ, Aradu.P0L8F, Aradu.3TD2D, Aradu.BW8X0,
Aradu.AJZ98, Aradu.AI6BS, Aradu.Q98P4, Aradu.P2ENM, Aradu.25NPV, Aradu.PP2JR, Aradu.0G8MU, Aradu.YL3ZN, Aradu.C7BQ6, Aradu.Q9HBF, Aradu.H83MI, Aradu.TK1NR, Aradu.6W70H, Aradu.98U3Z, Aradu.TTI87, Aradu.6M9LZ, Aradu.5JM2L, Aradu.5BC0E, Aradu.6KR5S, Aradu.DHS4B, Aradu.4T7UV, Aradu.FB002, Aradu.I8CUJ, Aradu.HN90X, Aradu.N0WEE,
Aradu.RTF2M, Aradu.4FW4N, Aradu.KE1VL, Aradu.1Z7PM, Aradu.CK8F4, Aradu.HM0P2, Aradu.T32FK, Aradu.J3H3Z, Aradu.V9D7S

Targets with a motif in a conserved element (491):
Aradu.00KTA, Aradu.00NYG, Aradu.0124J, Aradu.01U7T, Aradu.01YLW, Aradu.03X4Q, Aradu.0514U, Aradu.06L51, Aradu.085ZD, Aradu.08EQ7, Aradu.08H0Q, Aradu.08TAH, Aradu.09ITS, Aradu.09LLW, Aradu.0DW7B, Aradu.0KI7V, Aradu.0L9GE, Aradu.0QN5D, Aradu.0R5SE, Aradu.0SC6H, Aradu.0V3J8, Aradu.0Y28S, Aradu.10ILW, Aradu.199G1, Aradu.1BA76,
Aradu.1DV9M, Aradu.1E08A, Aradu.1FT6I, Aradu.1H2HC, Aradu.1P8MD, Aradu.1RR29, Aradu.1V9BS, Aradu.1VV6T, Aradu.27WCK, Aradu.28V3G, Aradu.2D7CZ, Aradu.2GI2F, Aradu.2RC64, Aradu.2V0VG, Aradu.2V3YU, Aradu.30JS6, Aradu.30K9R, Aradu.32ETH, Aradu.33T7M, Aradu.33WK0, Aradu.351W1, Aradu.3589Z, Aradu.36HDN, Aradu.36LCY, Aradu.39IAR,
Aradu.3D1T0, Aradu.3GQ1N, Aradu.3J46P, Aradu.3J4Q3, Aradu.3LW1Z, Aradu.3RX4K, Aradu.3ZR52, Aradu.413T7, Aradu.4329L, Aradu.43K0P, Aradu.45EMM, Aradu.46IYL, Aradu.46VDC, Aradu.47VKV, Aradu.48ATB, Aradu.49YYG, Aradu.4A33P, Aradu.4FW3L, Aradu.4K13K, Aradu.4LR6B, Aradu.4PZ9D, Aradu.4QD6E, Aradu.4S1TT, Aradu.4S6IS, Aradu.4U0DY,
Aradu.4V6Q9, Aradu.5043R, Aradu.51KU5, Aradu.52DEQ, Aradu.53XTB, Aradu.56PSF, Aradu.5G8Q4, Aradu.5GY2N, Aradu.5IS8U, Aradu.5JP0R, Aradu.5QJ48, Aradu.5RG0K, Aradu.62LIU, Aradu.638NR, Aradu.63FUW, Aradu.6BY4N, Aradu.6I1RF, Aradu.6J0H0, Aradu.6NH1A, Aradu.6V4TL, Aradu.6Z7EV, Aradu.7301T, Aradu.73GC4, Aradu.76148, Aradu.768A8,
Aradu.77SYB, Aradu.787RK, Aradu.792W7, Aradu.79DLY, Aradu.7HS2D, Aradu.7Q185, Aradu.7Y1E8, Aradu.810UH, Aradu.81LQN, Aradu.8202X, Aradu.83MPA, Aradu.86I8Y, Aradu.8766K, Aradu.88YLP, Aradu.8E2VW, Aradu.8KF0B, Aradu.92WNW, Aradu.955D0, Aradu.95872, Aradu.95TIN, Aradu.988BI, Aradu.9AG99, Aradu.9B8CC, Aradu.9DD9N, Aradu.9F0UY,
Aradu.9G2S5, Aradu.9J53Q, Aradu.9L36R, Aradu.9MT7M, Aradu.9V00H, Aradu.A1NA4, Aradu.A5MHD, Aradu.A9IXB, Aradu.AA2QE, Aradu.AA5CG, Aradu.AB4DD, Aradu.AHC75, Aradu.AL22X, Aradu.AL80D, Aradu.AUX6R, Aradu.B01FN, Aradu.B16HX, Aradu.B3D9E, Aradu.B6CAR, Aradu.B6PKG, Aradu.B6T0L, Aradu.B811D, Aradu.BF8NJ, Aradu.BG22W, Aradu.BH39W,
Aradu.BJ3DD, Aradu.BWW57, Aradu.BXB8T, Aradu.BZU3P, Aradu.C2082, Aradu.C5KI2, Aradu.C6Z0L, Aradu.CM5QW, Aradu.CRB2F, Aradu.CRB6R, Aradu.CS1KJ, Aradu.CU20J, Aradu.CV79M, Aradu.CXJ1A, Aradu.CYS3J, Aradu.D1W40, Aradu.D2IBT, Aradu.D6H9Q, Aradu.D9BGT, Aradu.DA3TQ, Aradu.DFG4H, Aradu.DI5CZ, Aradu.DL83H, Aradu.DN2D2, Aradu.DPU7E,
Aradu.DSK3D, Aradu.E187G, Aradu.E2WKW, Aradu.E4YIN, Aradu.E7055, Aradu.E748F, Aradu.E7E3E, Aradu.E7MSQ, Aradu.EF805, Aradu.EI58K, Aradu.EJ4IQ, Aradu.EN15H, Aradu.ENG34, Aradu.ETK57, Aradu.ETS05, Aradu.EU6TW, Aradu.EV2KT, Aradu.EV762, Aradu.EW6JK, Aradu.EWP9T, Aradu.EYV3C, Aradu.EZ25P, Aradu.F0FER, Aradu.F52UG, Aradu.FB1UL,
Aradu.FJ2EW, Aradu.FKL8T, Aradu.FMD5G, Aradu.FN4CD, Aradu.FR0XG, Aradu.FT8DD, Aradu.FWN9T, Aradu.FY42A, Aradu.G09L8, Aradu.G0EI6, Aradu.G235T, Aradu.G2902, Aradu.G2CEN, Aradu.G6IAK, Aradu.G7BFP, Aradu.G8KNY, Aradu.G8W18, Aradu.G957G, Aradu.G9MM5, Aradu.G9WAR, Aradu.GB953, Aradu.GC6L4, Aradu.GDX34, Aradu.GH8FF, Aradu.GN4F8,
Aradu.GVR46, Aradu.H02TL, Aradu.H02UW, Aradu.H1HIG, Aradu.H4688, Aradu.H7XW9, Aradu.HD4RJ, Aradu.HDL1J, Aradu.HDV4R, Aradu.HI33E, Aradu.HIC8T, Aradu.HMI59, Aradu.HMU6L, Aradu.HU8ZS, Aradu.HVH96, Aradu.HW2NL, Aradu.HXU0X, Aradu.HZ9T9, Aradu.I0XCB, Aradu.I0YKW, Aradu.I1HHU, Aradu.I32AI, Aradu.I4MAR, Aradu.I50CA, Aradu.I9VUF,
Aradu.IH2EE, Aradu.IIN5Z, Aradu.IK575, Aradu.IS0KS, Aradu.ISR38, Aradu.IU3UC, Aradu.IVV06, Aradu.IX021, Aradu.J2RFS, Aradu.J32MK, Aradu.J8MWU, Aradu.JM0ZT, Aradu.JN299, Aradu.JPM40, Aradu.JR8JR, Aradu.JRF6F, Aradu.JV8RS, Aradu.JY8JV, Aradu.K0XH2, Aradu.K5WF1, Aradu.K7AFI, Aradu.KA0CG, Aradu.KA3UP, Aradu.KD75T, Aradu.KFZ2U,
Aradu.KG2ZA, Aradu.KH3XD, Aradu.KIU7A, Aradu.KL6IG, Aradu.KVX0Z, Aradu.KY33W, Aradu.KYT10, Aradu.KZX2M, Aradu.L13D3, Aradu.L403P, Aradu.L4IHQ, Aradu.L6IIL, Aradu.LE48F, Aradu.LFN02, Aradu.LHY14, Aradu.LI8IU, Aradu.LIT98, Aradu.LP36N, Aradu.LQK8F, Aradu.LXV9A, Aradu.M3Y4T, Aradu.M5QA3, Aradu.M5WCG, Aradu.M89BE, Aradu.M9J7Q,
Aradu.MBH5K, Aradu.ME6XP, Aradu.MF1QL, Aradu.MFG61, Aradu.MIX60, Aradu.MJW1C, Aradu.MMN9K, Aradu.MN06G, Aradu.MN8BI, Aradu.MQK7K, Aradu.MT561, Aradu.N1KEX, Aradu.N1X53, Aradu.N2G7A, Aradu.N2I1D, Aradu.N7MQ2, Aradu.N9N6T, Aradu.NAM5W, Aradu.NBK2Z, Aradu.ND06J, Aradu.NI3N5, Aradu.NK041, Aradu.NK0QH, Aradu.NKZ2V, Aradu.NM3PR,
Aradu.NM5R4, Aradu.NR7PT, Aradu.NW6D6, Aradu.NX02X, Aradu.NXB91, Aradu.P2AYT, Aradu.P391D, Aradu.P3ZN2, Aradu.P4XPV, Aradu.P7E0B, Aradu.PEP5T, Aradu.PF378, Aradu.PSV7P, Aradu.PX1SQ, Aradu.Q360E, Aradu.Q3TNY, Aradu.Q4JMF, Aradu.QA9KZ, Aradu.QDM46, Aradu.QE3CA, Aradu.QJ7XC, Aradu.QNW6Z, Aradu.QP94J, Aradu.QS9PE, Aradu.QVC80,
Aradu.QXQ2U, Aradu.R0BCA, Aradu.R6NM7, Aradu.R71CC, Aradu.R7XKT, Aradu.R9BU7, Aradu.RA9K8, Aradu.RC2C1, Aradu.RCT4K, Aradu.RD3LJ, Aradu.RJ582, Aradu.RL5MT, Aradu.RLM0W, Aradu.RPS70, Aradu.S05DT, Aradu.S0HMQ, Aradu.S2B7N, Aradu.S2SYE, Aradu.S4KSA, Aradu.S6N02, Aradu.S6ZR1, Aradu.S7P2G, Aradu.S7WZG, Aradu.S88B1, Aradu.S8XF6,
Aradu.S9XBY, Aradu.SE0LX, Aradu.SI5DF, Aradu.SSE5D, Aradu.STB9F, Aradu.SU58B, Aradu.T1IKR, Aradu.T3Z7L, Aradu.T4ST1, Aradu.T7Z5L, Aradu.T9HPS, Aradu.TCQ2L, Aradu.TF6B3, Aradu.TIC84, Aradu.TJ3TY, Aradu.TJM09, Aradu.TK7RU, Aradu.TKN11, Aradu.TP9RN, Aradu.TQ9JU, Aradu.TW4KP, Aradu.U0HC6, Aradu.U0NY5, Aradu.U21Z6, Aradu.U2UP6,
Aradu.U7W18, Aradu.U9FPR, Aradu.UA4I1, Aradu.UA9D8, Aradu.UBA1Y, Aradu.UD5RI, Aradu.UDC1Q, Aradu.UHV3M, Aradu.UIC09, Aradu.UL4A9, Aradu.UM03P, Aradu.UPF3X, Aradu.UQP4Y, Aradu.UR3ZE, Aradu.UVM2A, Aradu.V2IK2, Aradu.V2P28, Aradu.V78GZ, Aradu.V7TK8, Aradu.V94NN, Aradu.V98A1, Aradu.VB21H, Aradu.VBF8K, Aradu.VE1T0, Aradu.VF9SY,
Aradu.VFV5Q, Aradu.VL4PN, Aradu.VND9R, Aradu.VR6P3, Aradu.VTB36, Aradu.VU7BU, Aradu.VY817, Aradu.VYS5C, Aradu.VZ3A5, Aradu.W19UD, Aradu.W2VXV, Aradu.W6UE0, Aradu.W7IYV, Aradu.W9NWV, Aradu.WA3AU, Aradu.WA7XQ, Aradu.WAT9N, Aradu.WNJ7Q, Aradu.WQI5W, Aradu.WT2VD, Aradu.WY0IC, Aradu.WZ0NF, Aradu.X0HV2, Aradu.X16AU, Aradu.X2DSP,
Aradu.X3BQD, Aradu.X4JYD, Aradu.X9D8M, Aradu.XC8VW, Aradu.XD5SD, Aradu.XJZ5R, Aradu.XK6AE, Aradu.XP644, Aradu.XRA1G, Aradu.XSM0T, Aradu.XT6ZQ, Aradu.XWZ7Z, Aradu.XZ71Q, Aradu.Y1K8W, Aradu.Y328N, Aradu.Y6NA4, Aradu.Y8PPD, Aradu.YP5U6, Aradu.YP8K9, Aradu.YTF7E, Aradu.Z0RM4, Aradu.Z0Z8T, Aradu.Z101N, Aradu.Z12H4, Aradu.Z2LGB,
Aradu.Z64IR, Aradu.Z7W7G, Aradu.Z8HLS, Aradu.ZC0QI, Aradu.ZD40P, Aradu.ZD50T, Aradu.ZF55W, Aradu.ZF5BJ, Aradu.ZHD9S, Aradu.ZL9WR, Aradu.ZML6B, Aradu.ZPW9M, Aradu.ZQ118, Aradu.ZRC2P, Aradu.ZS8UE, Aradu.ZT309

Regulon: Aradu.D4D3B targets
